Organism: Staphylococcus piscifermentans. Proteins placed by automatic annotation (unreviewed entries).

Sub-pathway: UMP from uracil
Step 1 of 1: uracil phosphoribosyltransferase (EC 2.4.2.9). Genes: upp (SPI02_15360, A0A239TTS4)
  UMP + diphosphate = 5-phospho-alpha-D-ribose 1-diphosphate + uracil [RHEA:13017]

Sub-pathway: UMP from uridine
Step 1 of 1: uridine/cytidine kinase (EC 2.7.1.48). Genes: udk (SPI02_06300, A0A239U1Z1)
  cytidine + ATP = CMP + ADP + H(+) [RHEA:24674]
  uridine + ATP = UMP + ADP + H(+) [RHEA:16825]

Pathway: UMP biosynthesis via salvage pathway (pyrimidine metabolism) in Staphylococcus piscifermentans.
